One carbon pool by folate - Prunus avium (sweet cherry)
KEGG pathway pavi00670
Organism: Prunus avium (sweet cherry) (Eukaryotes > Plants > Eudicots > Rose family)
Projected from a reference pathway through KEGG orthologs, so not all of it need apply to this organism.
Class: Metabolism > Metabolism of cofactors and vitamins

## C1-unit interconversion, prokaryotes (module M00140, complete in this genome)
1. Tetrahydrofolate <=> 5,10-Methylenetetrahydrofolate. 5,10-Methylenetetrahydrofolate + Glycine + H2O <=> Tetrahydrofolate + L-Serine (R00945, EC 2.1.2.1). Catalysed by glycine hydroxymethyltransferase: SHM1 (110745136), 110745973, 110753141, 110753149, 110771015, 110772100, SHM4 (110774436).
2. 5,10-Methylenetetrahydrofolate <=> 5,10-Methenyltetrahydrofolate. 5,10-Methylenetetrahydrofolate + NADP+ <=> 5,10-Methenyltetrahydrofolate + NADPH (R01220, EC 1.5.1.5). Catalysed by methylenetetrahydrofolate dehydrogenase (NADP+) / methenyltetrahydrofolate cyclohydrolase: 110745069, EMB3127 (110759357), 110761866, 110769352.
3. 5,10-Methenyltetrahydrofolate <=> 10-Formyltetrahydrofolate. 5,10-Methenyltetrahydrofolate + H2O <=> 10-Formyltetrahydrofolate + H+ (R01655, EC 3.5.4.9). Catalysed by methylenetetrahydrofolate dehydrogenase (NADP+) / methenyltetrahydrofolate cyclohydrolase: 110745069, EMB3127, 110761866, 110769352.
4. 10-Formyltetrahydrofolate <=> Tetrahydrofolate. Tetrahydrofolate + Formate + ATP <=> ADP + Orthophosphate + 10-Formyltetrahydrofolate (R00943, EC 6.3.4.3). Catalysed by formate--tetrahydrofolate ligase: 110762978, 110762980.

## Betaine biosynthesis, choline => betaine (module M00555, complete in this genome)
1. Choline => Betaine aldehyde. Choline + Oxygen + 2 Reduced ferredoxin + 2 H+ <=> Betaine aldehyde + 2 H2O + 2 Oxidized ferredoxin (R07409, EC 1.14.15.7). Catalysed by choline monooxygenase: 110758439.
2. Betaine aldehyde => Betaine. Betaine aldehyde + NAD+ + H2O <=> Betaine + NADH + 2 H+ (R02565, EC 1.2.1.8). Catalysed by betaine-aldehyde dehydrogenase: 110757256, 110766863, 110766864; aldehyde dehydrogenase family 7 member A1: ALDH7B4 (110749149). Alternatively: Betaine aldehyde + NADP+ + H2O <=> Betaine + NADPH + 2 H+ (R02566, EC 1.2.1.8). Catalysed by betaine-aldehyde dehydrogenase: 110757256, 110766863, 110766864; aldehyde dehydrogenase family 7 member A1: ALDH7B4.

## Methionine degradation (module M00035, partly present)
1. L-Methionine => S-Adenosyl-L-methionine. Orthophosphate + Diphosphate + S-Adenosyl-L-methionine <=> ATP + L-Methionine + H2O (R00177, EC 2.5.1.6). Catalysed by S-adenosylmethionine synthetase: MAT3 (110746235), SAM-2 (110755778), 110763881, 110770571.
2. S-Adenosyl-L-methionine => S-Adenosyl-L-homocysteine. S-Adenosyl-L-methionine + DNA cytosine <=> S-Adenosyl-L-homocysteine + 5-Methylcytosine in DNA (R04858, EC 2.1.1.37). Catalysed by DNA (cytosine-5)-methyltransferase 1: 110748906, CMT3 (110762998), 110773968; DNA (cytosine-5)-methyltransferase 3: 110759203.
3. S-Adenosyl-L-homocysteine => L-Homocysteine. S-Adenosyl-L-homocysteine + H2O <=> Adenosine + L-Homocysteine (R00192, EC 3.13.2.1). Catalysed by adenosylhomocysteinase: 110774508.
4. L-Serine + L-Homocysteine => L-Cystathionine. Reaction R01290. No gene is listed for this step.

## Further reactions
* Tetrahydrofolate <=> 5,10-Methylenetetrahydrofolate. [Protein]-S8-aminomethyldihydrolipoyllysine + Tetrahydrofolate <=> Dihydrolipoylprotein + 5,10-Methylenetetrahydrofolate + Ammonia (R04125, EC 2.1.2.10). Catalysed by glycine cleavage system T protein (aminomethyltransferase): 110763069.
* 5,10-Methylenetetrahydrofolate <=> Dihydrofolate. dUMP + 5,10-Methylenetetrahydrofolate <=> Dihydrofolate + dTMP (R02101, EC 2.1.1.45). Catalysed by dihydrofolate reductase / thymidylate synthase: 110768489.
* Dihydrofolate <=> Tetrahydrofolate. Tetrahydrofolate + NAD+ <=> Dihydrofolate + NADH + H+ (R00936, EC 1.5.1.3). Catalysed by dihydrofolate reductase / thymidylate synthase: 110768489.
* Dihydrofolate <=> Tetrahydrofolate. Tetrahydrofolate + NADP+ <=> Dihydrofolate + NADPH + H+ (R00939, EC 1.5.1.3). Catalysed by dihydrofolate reductase / thymidylate synthase: 110768489.
* 5,10-Methylenetetrahydrofolate => 5-Methyltetrahydrofolate. 5-Methyltetrahydrofolate + NAD+ <=> 5,10-Methylenetetrahydrofolate + NADH + H+ (R07168, EC 1.5.1.54). Catalysed by methylenetetrahydrofolate reductase (NADH): 110756823.
* 5,10-Methenyltetrahydrofolate => Folinic acid. Folinic acid <=> 5,10-Methenyltetrahydrofolate + H2O (R02300, EC 2.1.2.10). Catalysed by glycine cleavage system T protein (aminomethyltransferase): 110763069.
* Folinic acid => 5,10-Methenyltetrahydrofolate. ATP + Folinic acid + H+ <=> ADP + Orthophosphate + 5,10-Methenyltetrahydrofolate (R02301, EC 6.3.3.2). Catalysed by 5-formyltetrahydrofolate cyclo-ligase: COG0212 (110750668), 110752060, 110760714.
* 5,10-Methenyltetrahydrofolate => Tetrahydrofolate. 5'-Phosphoribosylglycinamide + 5,10-Methenyltetrahydrofolate + H2O <=> 5'-Phosphoribosyl-N-formylglycinamide + Tetrahydrofolate (R04326, EC 2.1.2.2). Catalysed by phosphoribosylglycinamide formyltransferase: 110764554.
* 10-Formyltetrahydrofolate => Tetrahydrofolate. 10-Formyltetrahydrofolate + H2O <=> Formate + Tetrahydrofolate (R00944, EC 3.5.1.10). Catalysed by formyltetrahydrofolate deformylase: 110757112.
* 10-Formyltetrahydrofolate <=> Tetrahydrofolate. 10-Formyltetrahydrofolate + 5'-Phosphoribosylglycinamide <=> Tetrahydrofolate + 5'-Phosphoribosyl-N-formylglycinamide (R04325, EC 2.1.2.2). Catalysed by phosphoribosylglycinamide formyltransferase: 110764554.
* 10-Formyltetrahydrofolate <=> Tetrahydrofolate. 10-Formyltetrahydrofolate + 1-(5'-Phosphoribosyl)-5-amino-4-imidazolecarboxamide <=> Tetrahydrofolate + 1-(5'-Phosphoribosyl)-5-formamido-4-imidazolecarboxamide (R04560, EC 2.1.2.3). Catalysed by phosphoribosylaminoimidazolecarboxamide formyltransferase / IMP cyclohydrolase: 110768178.
* L-Homocysteine => L-Methionine. S-Methyl-L-methionine + L-Homocysteine <=> 2 L-Methionine (R11063, EC 2.1.1.10). Catalysed by homocysteine S-methyltransferase: HMT2 (110763468), HMT-1 (110764110), HMT3 (110768664).
* Folate => Tetrahydrofolate. Tetrahydrofolate + 2 NAD+ <=> Folate + 2 NADH + 2 H+ (R00937, EC 1.5.1.3). Catalysed by dihydrofolate reductase / thymidylate synthase: 110768489.
* Folate => Tetrahydrofolate. Tetrahydrofolate + 2 NADP+ <=> Folate + 2 NADPH + 2 H+ (R00940, EC 1.5.1.3). Catalysed by dihydrofolate reductase / thymidylate synthase: 110768489.
* Folate <=> Dihydrofolate. Dihydrofolate + NAD+ <=> Folate + NADH + H+ (R02235, EC 1.5.1.3). Catalysed by dihydrofolate reductase / thymidylate synthase: 110768489.
* Folate <=> Dihydrofolate. Dihydrofolate + NADP+ <=> Folate + NADPH + H+ (R02236, EC 1.5.1.3). Catalysed by dihydrofolate reductase / thymidylate synthase: 110768489.

## Other genes on the map
* GLDP2 (110764593): glycine dehydrogenase (decarboxylating), mitochondrial isoform X1 [K00281; EC 1.4.4.2]
* 110751855: dihydrolipoyl dehydrogenase, mitochondrial [K00382; EC 1.8.1.4]
* 110759962: dihydrolipoyl dehydrogenase, mitochondrial-like [K00382; EC 1.8.1.4]
* 110763925: dihydrolipoyl dehydrogenase 1, chloroplastic-like [K00382; EC 1.8.1.4]
* 110768554: glycine cleavage system H protein 2, mitochondrial [K02437]
* 110768801: glycine cleavage system H protein 3, mitochondrial [K02437]

## Modules complete in this genome
* Tetrahydrofolate biosynthesis, GTP => THF (M00126)
* C1-unit interconversion, prokaryotes (M00140)
* Betaine biosynthesis, choline => betaine (M00555)
* Glycine cleavage system (M00621)
